Organism: Actinoplanes digitatis. Proteins placed by automatic annotation (unreviewed entries).

Other members. Genes: BJ971_000335 (A0A7W7HS80)

Pathway: protein glycosylation (protein modification) in Actinoplanes digitatis.
